O-Antigen nucleotide sugar biosynthesis - Berkelbacteria bacterium GW2011_GWE1_39_12
KEGG pathway bbgw00541
Organism: Berkelbacteria bacterium GW2011_GWE1_39_12 (Prokaryotes > Bacteria > Bacteria incertae sedis > Bacteria candidate phyla)
Genes are placed on KEGG's reference pathway by orthology. The organism may not use every step.
Class: Metabolism > Glycan biosynthesis and metabolism

CMP-Pse5Ac7Ac biosynthesis, UDP-GlcNAc => CMP-Pse5Ac7Ac (module M01007, partly present)
Step 1: UDP-N-acetyl-alpha-D-glucosamine => UDP-2-acetamido-2,6-dideoxy-beta-L-arabino-hexos-4-ulose. UDP-N-acetyl-alpha-D-glucosamine <=> UDP-2-acetamido-2,6-dideoxy-beta-L-arabino-hexos-4-ulose + H2O (R09697, EC 4.2.1.115). Catalysed by UDP-N-acetylglucosamine 4,6-dehydratase: UT28_C0001G0388.
Step 2: UDP-2-acetamido-2,6-dideoxy-beta-L-arabino-hexos-4-ulose => UDP-4-amino-4,6-dideoxy-N-acetyl-beta-L-altrosamine. Reaction R09825. No gene is listed for this step.
Step 3: UDP-4-amino-4,6-dideoxy-N-acetyl-beta-L-altrosamine => UDP-2,4-bis(acetamido)-2,4,6-trideoxy-beta-L-altropyranose. Reaction R09842. No gene is listed for this step.
Step 4: UDP-2,4-bis(acetamido)-2,4,6-trideoxy-beta-L-altropyranose => 2,4-Bis(acetamido)-2,4,6-trideoxy-beta-L-altropyranose. Reaction R09834. No gene is listed for this step.
Step 5: 2,4-Bis(acetamido)-2,4,6-trideoxy-beta-L-altropyranose => Pseudaminic acid. 2,4-Bis(acetamido)-2,4,6-trideoxy-beta-L-altropyranose + Phosphoenolpyruvate + H2O <=> Pseudaminic acid + Orthophosphate (R09841, EC 2.5.1.97). Catalysed by pseudaminic acid synthase: UT28_C0001G0399.
Step 6: Pseudaminic acid => CMP-pseudaminic acid. Pseudaminic acid + CTP <=> CMP-pseudaminic acid + Diphosphate (R09843, EC 2.7.7.81). Catalysed by pseudaminic acid cytidylyltransferase: UT28_C0001G0394.

Further reactions
- dTDP-4-dehydro-beta-L-rhamnose => dTDP-L-rhamnose. dTDP-L-rhamnose + NADP+ <=> dTDP-4-dehydro-beta-L-rhamnose + NADPH + H+ (R02777, EC 1.1.1.133). Catalysed by dTDP-4-dehydrorhamnose reductase: UT28_C0001G0405.
- UDP-2-acetamido-2,6-dideoxy-beta-L-talose <=> UDP-N-acetyl-beta-L-fucosamine (R10676, EC 5.1.3.28). Catalysed by UDP-N-acetyl-L-fucosamine synthase: UT28_C0001G0406.
- D-Mannose 1-phosphate <=> GDP-mannose. GTP + D-Mannose 1-phosphate <=> Diphosphate + GDP-mannose (R00885, EC 2.7.7.13). Catalysed by mannose-1-phosphate guanylyltransferase: UT28_C0001G0031.
- D-Glucose 1-phosphate <=> UDP-glucose. UTP + D-Glucose 1-phosphate <=> Diphosphate + UDP-glucose (R00289, EC 2.7.7.9). Catalysed by UTP--glucose-1-phosphate uridylyltransferase: UT28_C0001G0430.
- N-Acetyl-alpha-D-glucosamine 1-phosphate => UDP-N-acetyl-alpha-D-glucosamine. UTP + N-Acetyl-alpha-D-glucosamine 1-phosphate <=> Diphosphate + UDP-N-acetyl-alpha-D-glucosamine (R00416, EC 2.7.7.23). Catalysed by bifunctional UDP-N-acetylglucosamine pyrophosphorylase / glucosamine-1-phosphate N-acetyltransferase: UT28_C0001G1021, glmU (UT28_C0001G0134).

Other genes on the map
- galE (UT28_C0001G0650): UDP-glucose 4-epimerase, UDP-glucose 4-epimerase [K01784; EC 5.1.3.2]
- UT28_C0001G0345: phosphomannomutase [K01840; EC 5.4.2.8]
